# External stimuli response > symbiont > symbiosis signalling pathway > transcription factor (ERN1)

Organism: Acer truncatum
Source: MapMan bin assignment (PLAZA 5.0)

Genes assigned to this bin (5):
Atru.chr8.330 Atru.chr11.1717 Atru.chr9.1825 Atru.chr5.407 Atru.chr3.2076

Identifier: 26.10.1.7
Parent bin: External stimuli response > symbiont > symbiosis signalling pathway
